Glutathione metabolism in Sphingobacterium alkalisoli

Class: Sulfur metabolism. Proteins placed by automatic annotation (unreviewed entries).

Member: glutathione gamma-glutamate hydrolase (EC 3.4.19.13); gamma-glutamyltransferase (EC 2.3.2.2). Genes: ggt (FAZ19_15050, A0A4U0GZ51)
  an S-substituted glutathione + H2O = an S-substituted L-cysteinylglycine + L-glutamate [RHEA:59468]
  glutathione + H2O = L-cysteinylglycine + L-glutamate [RHEA:28807]
  an N-terminal (5-L-glutamyl)-[peptide] + an alpha-amino acid = 5-L-glutamyl amino acid + an N-terminal L-alpha-aminoacyl-[peptide] [RHEA:23904]
